Glycerophospholipid metabolism in Agreia pratensis

Class: Membrane lipid metabolism. Proteins placed by automatic annotation (unreviewed entries).

Member: glycerol-3-phosphate dehydrogenase [NAD(P)(+)] (EC 1.1.1.94); glycerol-3-phosphate dehydrogenase (NAD(+)) (EC 1.1.1.8). Genes: gpsA (SAMN06296010_0240, A0A1X7I7T0)
  sn-glycerol 3-phosphate + NAD(+) = dihydroxyacetone phosphate + NADH + H(+) [RHEA:11092]
  sn-glycerol 3-phosphate + NADP(+) = dihydroxyacetone phosphate + NADPH + H(+) [RHEA:11096]
